# Protein homeostasis > ubiquitin-proteasome system > ubiquitin-fold protein conjugation > ubiquitin conjugation (ubiquitylation) > ubiquitin-ligase E3 activities > RBR-type E3 ligase activities > E3 ubiquitin ligase (ARA54)

Organism: Solanum tuberosum
Source: MapMan bin assignment (PLAZA 5.0)

Genes assigned to this bin (1):
- LOC102592226 (E3 ubiquitin-protein ligase RNF14)

Identifier: 19.2.2.1.4.4.2
Parent bin: Protein homeostasis > ubiquitin-proteasome system > ubiquitin-fold protein conjugation > ubiquitin conjugation (ubiquitylation) > ubiquitin-ligase E3 activities > RBR-type E3 ligase activities
